A KEGG organism pathway
Organism: Seohaeicola saemankumensis ac14
The steps and any description are KEGG's general ones. This genome's genes are matched to them by orthology.
Only part of this genome's gene assignments is listed here.

Reactions:
  Pantetheine 4'-phosphate <=> Dephospho-CoA. ATP + Pantetheine 4'-phosphate <=> Diphosphate + Dephospho-CoA (R03035, EC 2.7.7.3). Catalysed by pantetheine-phosphate adenylyltransferase: coaD (ABWH93_20370).
  Pantetheine 4'-phosphate <=> Dephospho-CoA. Dephospho-CoA + H2O <=> Pantetheine 4'-phosphate + AMP (R03036, EC 3.6.1.9). Catalysed by nucleoside triphosphate diphosphatase: mazG (ABWH93_20810).
  Pyruvate => (S)-2-Acetolactate. (S)-2-Acetolactate + CO2 <=> 2 Pyruvate (R00226, EC 2.2.1.6). Catalysed by acetolactate synthase I/III small subunit: ilvN (ABWH93_02255).
  5,6-Dihydrouracil <=> Uracil. 5,6-Dihydrouracil + NAD+ <=> Uracil + NADH + H+ (R00977, EC 1.3.1.1). Catalysed by dihydropyrimidine dehydrogenase (NAD+) subunit PreA: preA (ABWH93_12995).

This pathway is Pantothenate and CoA biosynthesis - Seohaeicola saemankumensis ac14.
KEGG pathway ssak00770
Class: Metabolism > Metabolism of cofactors and vitamins
